Galactose metabolism in Thalassolituus oleivorans MIL-1

Class: Carbohydrate metabolism. Proteins placed by automatic annotation (unreviewed entries).

Member: UDP-glucose 4-epimerase (EC 5.1.3.2). Genes: TOL_2264 (M5DTC2)
  UDP-alpha-D-glucose = UDP-alpha-D-galactose [RHEA:22168]
